# Fatty acid degradation - Salipiger sp. CCB-MM3
KEGG pathway yan00071
Organism: Salipiger sp. CCB-MM3 (Prokaryotes > Bacteria > Alphaproteobacteria > Salipiger)
The steps and any description are KEGG's general ones. This genome's genes are matched to them by orthology.
Class: Metabolism > Lipid metabolism

[beta-Oxidation (module M00087, partly present)]
1) Palmitoyl-CoA => trans-Hexadec-2-enoyl-CoA. Palmitoyl-CoA + FAD <=> trans-Hexadec-2-enoyl-CoA + FADH2 (R01279, EC 1.3.8.7). Catalysed by acyl-CoA dehydrogenase: AYJ57_19890.
2) trans-Hexadec-2-enoyl-CoA <=> (S)-3-Hydroxyhexadecanoyl-CoA. Reaction R04738. No gene is listed for this step.
3) (S)-3-Hydroxyhexadecanoyl-CoA <=> 3-Oxopalmitoyl-CoA. (S)-3-Hydroxyhexadecanoyl-CoA + NAD+ <=> 3-Oxopalmitoyl-CoA + NADH + H+ (R04737, EC 1.1.1.35). Catalysed by 3-hydroxyacyl-CoA dehydrogenase: AYJ57_18710, AYJ57_11215.
4) 3-Oxopalmitoyl-CoA <=> Tetradecanoyl-CoA + Acetyl-CoA. Tetradecanoyl-CoA + Acetyl-CoA <=> CoA + 3-Oxopalmitoyl-CoA (R03991, EC 2.3.1.16). Catalysed by acetyl-CoA acyltransferase: AYJ57_11220.
5) Tetradecanoyl-CoA => trans-Tetradec-2-enoyl-CoA. Tetradecanoyl-CoA + FAD <=> trans-Tetradec-2-enoyl-CoA + FADH2 (R03990, EC 1.3.8.7). Catalysed by acyl-CoA dehydrogenase: AYJ57_19890.
6) trans-Tetradec-2-enoyl-CoA <=> (S)-3-Hydroxytetradecanoyl-CoA. Reaction R04740. No gene is listed for this step.
7) (S)-3-Hydroxytetradecanoyl-CoA <=> 3-Oxotetradecanoyl-CoA. (S)-3-Hydroxytetradecanoyl-CoA + NAD+ <=> 3-Oxotetradecanoyl-CoA + NADH (R04739, EC 1.1.1.35). Catalysed by 3-hydroxyacyl-CoA dehydrogenase: AYJ57_18710, AYJ57_11215.
8) 3-Oxotetradecanoyl-CoA <=> Lauroyl-CoA + Acetyl-CoA. Lauroyl-CoA + Acetyl-CoA <=> CoA + 3-Oxotetradecanoyl-CoA (R03858, EC 2.3.1.16). Catalysed by acetyl-CoA acyltransferase: AYJ57_11220.
9) Lauroyl-CoA => 2-trans-Dodecenoyl-CoA. Lauroyl-CoA + FAD <=> 2-trans-Dodecenoyl-CoA + FADH2 (R03857, EC 1.3.8.7). Catalysed by acyl-CoA dehydrogenase: AYJ57_19890.
10) 2-trans-Dodecenoyl-CoA <=> (S)-3-Hydroxydodecanoyl-CoA. Reaction R04170. No gene is listed for this step.
11) (S)-3-Hydroxydodecanoyl-CoA <=> 3-Oxododecanoyl-CoA. (S)-3-Hydroxydodecanoyl-CoA + NAD+ <=> 3-Oxododecanoyl-CoA + NADH + H+ (R04741, EC 1.1.1.35). Catalysed by 3-hydroxyacyl-CoA dehydrogenase: AYJ57_18710, AYJ57_11215.
12) 3-Oxododecanoyl-CoA <=> Decanoyl-CoA + Acetyl-CoA. Decanoyl-CoA + Acetyl-CoA <=> CoA + 3-Oxododecanoyl-CoA (R04742, EC 2.3.1.16). Catalysed by acetyl-CoA acyltransferase: AYJ57_11220.
13) Decanoyl-CoA => trans-Dec-2-enoyl-CoA. Decanoyl-CoA + FAD <=> trans-Dec-2-enoyl-CoA + FADH2 (R04754, EC 1.3.8.7). Catalysed by acyl-CoA dehydrogenase: AYJ57_19890.
14) trans-Dec-2-enoyl-CoA <=> (S)-Hydroxydecanoyl-CoA. Reaction R04744. No gene is listed for this step.
15) (S)-Hydroxydecanoyl-CoA <=> 3-Oxodecanoyl-CoA. (S)-Hydroxydecanoyl-CoA + NAD+ <=> 3-Oxodecanoyl-CoA + NADH + H+ (R04743, EC 1.1.1.35). Catalysed by 3-hydroxyacyl-CoA dehydrogenase: AYJ57_18710, AYJ57_11215.
16) 3-Oxodecanoyl-CoA <=> Octanoyl-CoA + Acetyl-CoA. Octanoyl-CoA + Acetyl-CoA <=> CoA + 3-Oxodecanoyl-CoA (R03778, EC 2.3.1.16). Catalysed by acetyl-CoA acyltransferase: AYJ57_11220.
17) Octanoyl-CoA => trans-Oct-2-enoyl-CoA. Octanoyl-CoA + FAD <=> trans-Oct-2-enoyl-CoA + FADH2 (R03777, EC 1.3.8.7). Catalysed by acyl-CoA dehydrogenase: AYJ57_19890.
18) trans-Oct-2-enoyl-CoA <=> (S)-3-Hydroxyoctanoyl-CoA. Reaction R04746. No gene is listed for this step.
19) (S)-3-Hydroxyoctanoyl-CoA <=> 3-Oxooctanoyl-CoA. (S)-3-Hydroxyoctanoyl-CoA + NAD+ <=> 3-Oxooctanoyl-CoA + NADH + H+ (R04745, EC 1.1.1.35). Catalysed by 3-hydroxyacyl-CoA dehydrogenase: AYJ57_18710, AYJ57_11215.
20) 3-Oxooctanoyl-CoA <=> Hexanoyl-CoA + Acetyl-CoA. Hexanoyl-CoA + Acetyl-CoA <=> CoA + 3-Oxooctanoyl-CoA (R04747, EC 2.3.1.16). Catalysed by acetyl-CoA acyltransferase: AYJ57_11220.
21) Hexanoyl-CoA => trans-Hex-2-enoyl-CoA. Hexanoyl-CoA + FAD <=> trans-Hex-2-enoyl-CoA + FADH2 (R04751, EC 1.3.8.7). Catalysed by acyl-CoA dehydrogenase: AYJ57_19890.
22) trans-Hex-2-enoyl-CoA <=> (S)-Hydroxyhexanoyl-CoA. Reaction R04749. No gene is listed for this step.
23) (S)-Hydroxyhexanoyl-CoA <=> 3-Oxohexanoyl-CoA. (S)-Hydroxyhexanoyl-CoA + NAD+ <=> 3-Oxohexanoyl-CoA + NADH + H+ (R04748, EC 1.1.1.35). Catalysed by 3-hydroxyacyl-CoA dehydrogenase: AYJ57_18710, AYJ57_11215.
24) 3-Oxohexanoyl-CoA <=> Butanoyl-CoA + Acetyl-CoA. Acetyl-CoA + Butanoyl-CoA <=> CoA + 3-Oxohexanoyl-CoA (R01177, EC 2.3.1.16, 2.3.1.9). Catalysed by acetyl-CoA C-acetyltransferase: AYJ57_15015, AYJ57_20090, AYJ57_07995, AYJ57_09725; acetyl-CoA acyltransferase: AYJ57_11220.
25) Butanoyl-CoA => Crotonoyl-CoA. Butanoyl-CoA + FAD <=> FADH2 + Crotonoyl-CoA (R01175, EC 1.3.8.7). Catalysed by acyl-CoA dehydrogenase: AYJ57_19890.
26) Crotonoyl-CoA <=> (S)-3-Hydroxybutanoyl-CoA. Reaction R03026. No gene is listed for this step.
27) (S)-3-Hydroxybutanoyl-CoA <=> Acetoacetyl-CoA. (S)-3-Hydroxybutanoyl-CoA + NAD+ <=> Acetoacetyl-CoA + NADH + H+ (R01975, EC 1.1.1.35). Catalysed by 3-hydroxyacyl-CoA dehydrogenase: AYJ57_18710, AYJ57_11215.
28) Acetoacetyl-CoA <=> Acetyl-CoA. 2 Acetyl-CoA <=> CoA + Acetoacetyl-CoA (R00238, EC 2.3.1.16, 2.3.1.9). Catalysed by acetyl-CoA C-acetyltransferase: AYJ57_15015, AYJ57_20090, AYJ57_07995, AYJ57_09725; acetyl-CoA acyltransferase: AYJ57_11220.

[Further reactions]
* Hexadecanoic acid <=> Palmitoyl-CoA. ATP + Hexadecanoic acid + CoA <=> AMP + Palmitoyl-CoA + Diphosphate (R01280, EC 6.2.1.3). Catalysed by long-chain-fatty-acid---CoA ligase: AYJ57_11230, AYJ57_16870.
* Glutaryl-CoA => Crotonoyl-CoA. Glutaryl-CoA + FAD <=> FADH2 + Crotonoyl-CoA + CO2 (R02487, EC 1.3.8.6). Catalysed by glutaryl-CoA dehydrogenase: AYJ57_10430.
* Primary alcohol <=> Aldehyde. Primary alcohol + NAD+ <=> Aldehyde + NADH + H+ (R00623, EC 1.1.1.1). Catalysed by S-(hydroxymethyl)glutathione dehydrogenase / alcohol dehydrogenase: AYJ57_09460, AYJ57_23710.
* Aldehyde <=> Fatty acid. Aldehyde + NAD+ + H2O <=> Fatty acid + NADH + H+ (R00631, EC 1.2.1.3). Catalysed by aldehyde dehydrogenase (NAD+): AYJ57_22440, AYJ57_05440, AYJ57_16490, AYJ57_06430, AYJ57_24865, AYJ57_19270.
* Fatty acid => omega-Hydroxy fatty acid. Fatty acid + Oxygen + 2 Reduced rubredoxin + 2 H+ <=> omega-Hydroxy fatty acid + 2 Oxidized rubredoxin + H2O (R01347, EC 1.14.15.3). Catalysed by alkane 1-monooxygenase: AYJ57_17040.
* Oxidized rubredoxin => Reduced rubredoxin. 2 Reduced rubredoxin + NAD+ + H+ <=> 2 Oxidized rubredoxin + NADH (R02000, EC 1.18.1.3). Catalysed by 3-phenylpropionate/trans-cinnamate dioxygenase ferredoxin reductase component: AYJ57_09100.
* Reduced rubredoxin + Alkane => Primary alcohol + Oxidized rubredoxin. Alkane + 2 Reduced rubredoxin + Oxygen + 2 H+ <=> 2 Oxidized rubredoxin + Primary alcohol + H2O (R02281, EC 1.14.15.3). Catalysed by alkane 1-monooxygenase: AYJ57_17040.

[Modules complete in this genome]
* beta-Oxidation, acyl-CoA synthesis (M00086)
